tRNA modification in Mycobacteroides abscessus ATCC 19977

Genome GCF_000069185.1 (Actinomycetota); 25 of 67 orthologous groups present.

- DusA, tRNA-dihydrouridine synthase (COG0042; EC 1.3.1.91): MAB_RS03950 (WP_005085657.1, 391 aa)
  (1) 5,6-dihydrouridine(20) in tRNA + NADP(+) = uridine(20) in tRNA + NADPH + H(+). (2) 5,6-dihydrouridine(20) in tRNA + NAD(+) = uridine(20) in tRNA + NADH + H(+)
- MiaA, tRNA A37 N6-isopentenylltransferase MiaA (COG0324; EC 2.5.1.75): MAB_RS15440 (WP_005093732.1, 313 aa)
  adenosine(37) in tRNA + dimethylallyl diphosphate = N(6)-dimethylallyladenosine(37) in tRNA + diphosphate
- MiaB, tRNA A37 methylthiotransferase MiaB (COG0621; EC 2.8.4.3): MAB_RS15460 (WP_012296630.1, 507 aa)
  N(6)-dimethylallyladenosine(37) in tRNA + (sulfur carrier)-SH + AH2 + 2 S-adenosyl-L-methionine = 2-methylsulfanyl-N(6)-dimethylallyladenosine(37) in tRNA + (sulfur carrier)-H + 5'-deoxyadenosine + L-methionine + A + S-adenosyl-L-homocysteine + 2 H(+)
- TsaB, tRNA A37 threonylcarbamoyladenosine modification protein TsaB (COG1214): MAB_RS18935 (WP_005094445.1, 207 aa)
- TsaC, tRNA A37 threonylcarbamoyladenosine synthetase subunit TsaC/SUA5/YrdC (COG0009; EC 2.7.7.87): MAB_RS07440 (WP_005084624.1, 226 aa)
  L-threonine + hydrogencarbonate + ATP = L-threonylcarbamoyladenylate + diphosphate + H2O
- TsaD, tRNA A37 threonylcarbamoyltransferase TsaD (COG0533; EC 2.3.1.234): MAB_RS18925 (WP_005080603.1, 344 aa)
  L-threonylcarbamoyladenylate + adenosine(37) in tRNA = N(6)-L-threonylcarbamoyladenosine(37) in tRNA + AMP + H(+)
- TsaE, tRNA A37 threonylcarbamoyladenosine biosynthesis protein TsaE (COG0802): MAB_RS18940 (WP_005080598.1, 155 aa)
- TrmB, tRNA G46 N7-methylase TrmB (COG0220; EC 2.1.1.33): MAB_RS22820 (WP_005116071.1, 271 aa)
  guanosine(46) in tRNA + S-adenosyl-L-methionine = N(7)-methylguanosine(46) in tRNA + S-adenosyl-L-homocysteine
- TrmD, tRNA G37 N-methylase TrmD (COG0336; EC 2.1.1.228): MAB_RS16345 (WP_012296649.1, 242 aa)
  guanosine(37) in tRNA + S-adenosyl-L-methionine = N(1)-methylguanosine(37) in tRNA + S-adenosyl-L-homocysteine + H(+)
- MnmA, tRNA U34 2-thiouridine synthase MnmA/TrmU, contains the PP-loop ATPase domain (COG0482; EC 2.8.1.13): MAB_RS17020 (WP_005093979.1, 356 aa)
  S-sulfanyl-L-cysteinyl-[protein] + uridine(34) in tRNA + AH2 + ATP = 2-thiouridine(34) in tRNA + L-cysteinyl-[protein] + A + AMP + diphosphate + H(+)
- PcnB, tRNA nucleotidyltransferase/poly(A) polymerase (COG0617; EC 2.7.7.72): MAB_RS24970 (WP_005087655.1, 478 aa)
  a tRNA precursor + 2 CTP + ATP = a tRNA with a 3' CCA end + 3 diphosphate
- Gcd14, tRNA A58 N-methylase Trm61 (COG2519; EC 2.1.1.220): MAB_RS11020 (WP_005080122.1, 278 aa)
  adenosine(58) in tRNA + S-adenosyl-L-methionine = N(1)-methyladenosine(58) in tRNA + S-adenosyl-L-homocysteine + H(+)
- SpoU, tRNA G18 (ribose-2'-O)-methylase SpoU (COG0566; EC 2.1.1.34): MAB_RS03050 (WP_005065566.1, 315 aa), MAB_RS04615 (WP_005091464.1, 270 aa), MAB_RS11850 (WP_005079247.1, 250 aa), MAB_RS21585 (WP_005085726.1, 224 aa)
  guanosine(18) in tRNA + S-adenosyl-L-methionine = 2'-O-methylguanosine(18) in tRNA + S-adenosyl-L-homocysteine + H(+)
- TadA, tRNA(Arg) A34 adenosine deaminase TadA (COG0590; EC 3.5.4.33): MAB_RS00415 (WP_005112830.1, 166 aa), MAB_RS01490 (WP_005112945.1, 152 aa), MAB_RS17545 (WP_005081117.1, 158 aa)
  adenosine(34) in tRNA + H2O + H(+) = inosine(34) in tRNA + NH4(+)
- RluF, tRNA(Tyr)-35 pseudouridylate synthase RluF (COG1187): MAB_RS12085 (WP_005079325.1, 246 aa)
- Tgt, Queuine/archaeosine tRNA-ribosyltransferase (COG0343; EC 2.4.2.29): MAB_RS01530 (WP_005112950.1, 406 aa)
  7-aminomethyl-7-carbaguanine + guanosine(34) in tRNA = 7-aminomethyl-7-carbaguanosine(34) in tRNA + guanine
- TilS, tRNA(Ile)-lysidine synthase TilS/MesJ or tRNA-C32 2-thiocytidine synthase TtcA (COG0037; EC 6.3.4.19;EC 2.8.1.-): MAB_RS02795 (WP_005092153.1, 293 aa)
  cytidine(34) in tRNA(Ile2) + L-lysine + ATP = lysidine(34) in tRNA(Ile2) + AMP + diphosphate + H(+)
- Trm4, tRNA-C34 or C48 C5-methylase Trm4/Trm9 (COG0144; EC:2.1.1.229;EC 2.1.1.-): MAB_RS14255 (WP_012296596.1, 471 aa)
  5-(carboxymethyl)uridine(34) in tRNA + S-adenosyl-L-methionine = 5-(2-methoxy-2-oxoethyl)uridine(34) in tRNA + S-adenosyl-L-homocysteine
- TrmA, tRNA/tmRNA/rRNA uracil-C5-methylase, TrmA/RlmC/RlmD family (COG2265; EC 2.1.1.35;EC 2.1.1.189;EC 2.1.1.190): MAB_RS15180 (WP_005111514.1, 388 aa)
  uridine(54) in tRNA + S-adenosyl-L-methionine = 5-methyluridine(54) in tRNA + S-adenosyl-L-homocysteine + H(+); uridine(747) in 23S rRNA + S-adenosyl-L-methionine = 5-methyluridine(747) in 23S rRNA + S-adenosyl-L-homocysteine + H(+); uridine(1939) in 23S rRNA + S-adenosyl-L-methionine = 5-methyluridine(1939) in 23S rRNA + S-adenosyl-L-homocysteine + H(+)
- CmoM, tRNA-U34 5-carboxymethoxyuridine methylase CmoM (COG2227; EC:2.1.1.-): MAB_RS00660 (WP_005091907.1, 188 aa), MAB_RS02130 (WP_005092090.1, 232 aa), MAB_RS04540 (WP_005102458.1, 235 aa), MAB_RS04545 (WP_005113308.1, 264 aa), MAB_RS11510 (WP_005086046.1, 1681 aa), MAB_RS12970 (WP_005079489.1, 205 aa), MAB_RS14375 (WP_005082352.1, 227 aa), MAB_RS17060 (WP_005086476.1, 273 aa), MAB_RS22690 (WP_005079865.1, 259 aa), MAB_RS23765 (WP_005112595.1, 326 aa), MAB_RS24290 (WP_005082746.1, 227 aa)
- TapT, tRNA-U47 aminocarboxypropyltransferase TapT (COG1187; EC:2.5.1.25): MAB_RS12085 (WP_005079325.1, 246 aa)
  a uridine in tRNA + S-adenosyl-L-methionine = a 3-[(3S)-3-amino-3-carboxypropyl]uridine in tRNA + S-methyl-5'-thioadenosine + H(+)
- TrmL, tRNA(Leu) C34 or U34 (ribose-2'-O)-methylase TrmL, contains SPOUT domain (COG0219; EC 2.1.1.207): MAB_RS18765 (WP_005080688.1, 153 aa)
  (1) cytidine(34) in tRNA + S-adenosyl-L-methionine = 2'-O-methylcytidine(34) in tRNA + S-adenosyl-L-homocysteine + H(+). (2) 5-carboxymethylaminomethyluridine(34) in tRNA(Leu) + S-adenosyl-L-methionine = 5-carboxymethylaminomethyl-2'-O-methyluridine(34) in tRNA(Leu) + S-adenosyl-L-homocysteine + H(+)
- TrmR, tRNA 5-hydroxyU34 O-methylase TrmR/YrrM (COG4122; EC 2.1.1.-): MAB_RS06815 (WP_005084412.1, 253 aa), MAB_RS07020 (WP_005084486.1, 234 aa), MAB_RS17565 (WP_005081106.1, 214 aa), MAB_RS20830 (WP_017206146.1, 244 aa), MAB_RS23025 (WP_005079799.1, 214 aa)
- TruA, tRNA-U38,U39,U40 pseudouridine synthase TruA (COG0101; EC 5.4.99.12): MAB_RS19095 (WP_005112002.1, 294 aa)
  uridine(38/39/40) in tRNA = pseudouridine(38/39/40) in tRNA
- TruB, tRNA-U55 pseudouridine synthase TruB (COG0130; EC 5.4.99.25): MAB_RS15795 (WP_012296636.1, 298 aa)
  uridine(55) in tRNA = pseudouridine(55) in tRNA
Not found in this genome: MiaE (COG4445), TcdA (COG1179), Bud32 (COG3642), Pcc1 (COG2892), Trm11 (COG1041), MnmC (COG4121), MnmE (COG0486), MnmG (COG0445), QueA (COG0809), QueC (COG0603), QueD (COG0720), QueE (COG0602), QueFC (COG0780), QueG (COG1600), CCA1 (COG1746), Cgi121 (COG1617), Pus10 (COG1258), SEN2 (COG1676), SelU (COG2603), Tan1 (COG1818), Thg1 (COG4021), TiaS (COG1571), TmcA (COG1444), TmcAL (COG1323), Trl1 (COG5324), Trm5 (COG2520), Trm7 (COG0293), TrmFO (COG1206), TrmJ (COG0565), Dcm (COG0270), CmoB (COG0500), TrmK (COG2384), TrmN6 (COG4123), TrmO (COG1720), TrmY (COG1901), Trm1 (COG1867), Trm10 (COG2419), Trm14 (COG0116), TruD (COG0585), Tyw1 (COG0731), Tyw3 (COG1590),  (COG2117)
